# RNA biosynthesis > RNA polymerase III-dependent transcription > TFIIIc transcription factor complex > component TFC4/Tau131

Organism: Tripterygium wilfordii
Source: MapMan bin assignment (PLAZA 5.0)

Genes assigned to this bin (1):
- TWI38G1177

Identifier: 15.4.4.4
Parent bin: RNA biosynthesis > RNA polymerase III-dependent transcription > TFIIIc transcription factor complex
